A KEGG organism pathway
Organism: Micrococcus lylae (Prokaryotes > Bacteria > Actinomycetota > Micrococcus)
Derived from the reference map by orthology, which does not show that the pathway is active here.
Only part of this genome's gene assignments is listed here.

[Interactions and regulation (reference wiring, genes placed by orthology)]
  Orthophosphate is linked to the complex of pstB + pstA + pstC (relation type not given).
  L-Glutamine is linked to the complex of CJ228_006025 [glnQ] + CJ228_006020 [glnH] (relation type not given).
  Teichoic acid is linked to CJ228_002420 [tagH] (relation type not given).
  Lipo-oligosaccharide is linked to CJ228_000160 [nodI] (relation type not given).
  Thiamine is linked to CJ228_007320 [thiQ] (relation type not given).
  L-Glutamate is linked to the complex of CJ228_005375 [gluA] + CJ228_005380 [gluB] (relation type not given).
  Maltose/Maltodextrin is linked to the complex of ugpC + CJ228_008950 [malF] + CJ228_008945 [malE] (relation type not given).
  Galactose oligosaccharide/Cyclomaltodextrin/Maltodextrin is linked to ugpC (relation type not given).
  Melibiose/Raffinose/Isomaltotriose is linked to ugpC (relation type not given).
  Mannitol/D-Sorbitol is linked to ugpC (relation type not given).
  Sucrose/Maltose/alpha,alpha-Trehalose is linked to ugpC (relation type not given).
  alpha,alpha-Trehalose/Maltose is linked to CJ228_000110 [thuF] (relation type not given).
  Cellobiose is linked to ugpC (relation type not given).
  alpha-1,5-L-Arabinobiose/alpha-1,5-L-Arabinotriose/alpha-1,5-L-Arabinotetraose is linked to ugpC (relation type not given).
  Chitobiose is linked to ugpC (relation type not given).
  Manganese is linked to CJ228_007950 [mntA] (relation type not given).
  Coelichelin/Fe-enterobactin is linked to CJ228_008645 [fepC] (relation type not given).
  D-Glucose/D-Mannose is linked to ugpC (relation type not given).
  Zinc cation/Manganese/Fe2+ is linked to the complex of CJ228_001840 [troB]/CJ228_009670 [troB] + CJ228_009665 [troC] (relation type not given).
  AI-2/D-Ribose/D-Xylose is linked to the complex of CJ228_009205 [rbsA] + CJ228_009195 [rbsB] (relation type not given).
  Biotin is linked to CJ228_008040 [bioY] (relation type not given).
  Biotin is linked to CJ228_008040 [bioY] (relation type not given).

[Genes]
  pstB (CJ228_010140): phosphate ABC transporter ATP-binding protein PstB [K02036; EC 7.3.2.1]
  pstC (CJ228_010130): phosphate transport system permease protein [K02037]
  pstA (CJ228_010135): phosphate transport system permease protein [K02038]
  CJ228_007320: ABC transporter ATP-binding protein [K02062; EC 7.6.2.15]
  CJ228_008040: biotin transporter BioY [K03523]
  CJ228_002420: ABC transporter ATP-binding protein [K09693; EC 7.5.2.4]
  CJ228_000160: ABC transporter ATP-binding protein [K09695]
  CJ228_005380: glutamate ABC transporter substrate-binding protein [K10005]
  CJ228_005375: amino acid ABC transporter ATP-binding protein [K10008; EC 7.4.2.1]
  CJ228_006020: amino acid ABC transporter substrate-binding protein/permease [K10036]
  CJ228_006025: amino acid ABC transporter ATP-binding protein [K10038; EC 7.4.2.1]
  CJ228_008945: maltose ABC transporter substrate-binding protein [K10108]
  CJ228_008950: ABC transporter permease subunit [K10109]
  ugpC (CJ228_000120): multiple sugar transport system ATP-binding protein [K10112; EC 7.5.2.-]
  ugpC (CJ228_008935): multiple sugar transport system ATP-binding protein [K10112; EC 7.5.2.-]
  CJ228_000110: sugar ABC transporter permease [K10237]
  CJ228_009195: substrate-binding domain-containing protein [K10439]
  CJ228_009205: sugar ABC transporter ATP-binding protein [K10441; EC 7.5.2.7]
  CJ228_010205: ABC transporter ATP-binding protein [K11085; EC 7.5.2.6]
  CJ228_007950: metal ABC transporter ATP-binding protein [K11603; EC 7.2.2.5]
  CJ228_009665: metal ABC transporter permease [K11708]
  CJ228_001840: ABC transporter ATP-binding protein [K11710; EC 7.2.2.5]
  CJ228_009670: metal ABC transporter ATP-binding protein [K11710; EC 7.2.2.5]
  CJ228_008415: ABC transporter ATP-binding protein [K18887]
  CJ228_008645: ABC transporter ATP-binding protein [K23188; EC 7.2.2.17, 7.2.2.-]

The pathway described above: ABC transporters - Micrococcus lylae
KEGG pathway mly02010
Class: Environmental Information Processing > Membrane transport
